Organism: Modestobacter caceresii. Proteins placed by automatic annotation (unreviewed entries).

Member: glycine hydroxymethyltransferase (EC 2.1.2.1). Genes: glyA (IN07_20125, A0A098Y257), glyA (IN07_22080, A0A098Y2J6), glyA (IN07_19205, A0A098Y5T3)
  (6R)-5,10-methylene-5,6,7,8-tetrahydrofolate + glycine + H2O = (6S)-5,6,7,8-tetrahydrofolate + L-serine [RHEA:15481]
Member: methylenetetrahydrofolate reductase (NADH) (EC 1.5.1.54); methylenetetrahydrofolate reductase [NAD(P)H] (EC 1.5.1.20). Genes: IN07_15435 (A0A098Y7T3)
  (6S)-5-methyl-5,6,7,8-tetrahydrofolate + NAD(+) = (6R)-5,10-methylene-5,6,7,8-tetrahydrofolate + NADH + H(+) [RHEA:19821]
Member: methenyltetrahydrofolate cyclohydrolase (EC 3.5.4.9); methylenetetrahydrofolate dehydrogenase (NADP(+)) (EC 1.5.1.5). Genes: folD (IN07_05530, A0A098YAK8)
  (6R)-5,10-methenyltetrahydrofolate + H2O = (6R)-10-formyltetrahydrofolate + H(+) [RHEA:23700]
  (6R)-5,10-methylene-5,6,7,8-tetrahydrofolate + NADP(+) = (6R)-5,10-methenyltetrahydrofolate + NADPH [RHEA:22812]

Pathway: tetrahydrofolate interconversion (one-carbon metabolism) in Modestobacter caceresii.
